Organism: Oryza alta
Source: MapMan bin assignment (PLAZA 5.0)

Genes assigned to this bin (2):
- GWHGAZTO022119
- GWHGAZTO000487

MapMan bin: Coenzyme metabolism > chlorophyll metabolism > chlorophyll catabolism > PAO-phyllobilin pathway > pheophorbide a oxygenase (PAO)
Identifier: 7.13.2.5.3
Parent bin: Coenzyme metabolism > chlorophyll metabolism > chlorophyll catabolism > PAO-phyllobilin pathway
